Purine nucleoside salvage in Mycena sanguinolenta

Class: Purine metabolism. Proteins placed by automatic annotation (unreviewed entries).

Member: purine-nucleoside phosphorylase (EC 2.4.2.1). Genes: MSAN_01945200 (A0A8H6XQI1)
  a purine D-ribonucleoside + phosphate = a purine nucleobase + alpha-D-ribose 1-phosphate [RHEA:19805]
Other members. Genes: MSAN_01404800 (A0A8H6Y952)
